One subsystem of Gut microbiome atlas model msp_0604, a genome-scale metabolic model of Dorea sp. CAG:105 (metagenomic species pangenome msp_0604): 6 reactions.
The model file names no subsystems; reactions are grouped by the subsystem or pathway that their identifiers have in BiGG, VMH, KEGG or MetaCyc, so a group may be only a fragment of its pathway.

reaction | equation | compartment | EC | gene rule | PMID
rxn07573 | NADPH + H+ + 3-Oxostearoyl-CoA -> NADP + 3-Hydroxystearoyl-CoA | cytosol | 1.1.1.- | - | -
fatty-acid-CoA thioesterase (octadecanoate) | H2O + strcoa -> CoA + H+ + ocdca | cytosol | 3.1.2.2 | - | -
Oleoyl-CoA hydrolase | H2O + Oleoyl-CoA -> CoA + H+ + Oleate | cytosol | 3.1.2.2 | - | -
Linoleoyl-CoA hydrolase | H2O + Linoleoyl-CoA -> CoA + H+ + Linoleate | cytosol | 3.1.2.2 | - | -
rxn11713 | H2O + alpha-Linolenoyl-CoA -> CoA + H+ + Linolenate | cytosol | 3.1.2.2 | - | -
rxn11716 | H2O + gamma-Linolenoyl-CoA -> CoA + H+ + Gamolenic acid | cytosol | 3.1.2.2 | - | -

Subsystem: Biosynthesis of unsaturated fatty acids